Organism: Paramicrobacterium agarici. Proteins placed by automatic annotation (unreviewed entries).

Other members. Genes: lspA (ATJ78_2411, A0A2A9DXX5)

Pathway: lipoprotein biosynthesis (signal peptide cleavage) (protein modification) in Paramicrobacterium agarici.
